One subsystem of Gut microbiome atlas model msp_0753, a genome-scale metabolic model of unclassified Muribaculaceae (metagenomic species pangenome msp_0753): 16 reactions.
The model file names no subsystems; reactions are grouped by the subsystem or pathway that their identifiers have in BiGG, VMH, KEGG or MetaCyc, so a group may be only a fragment of its pathway.

reaction | equation | compartment | EC | gene rule | PMID
2-Dehydro-3-deoxy-D-octonate-8-phosphate | H2O + Phosphoenolpyruvate + D-Arabinose5-phosphate → Phosphate + H+ + 3-Deoxy-D-manno-octulosonate8-phosphate | cytosol | 2.5.1.55, 4.1.2.16 | - | -
3-Deoxy-D-manno-octulosonate-8-phosphate 8-phosphohydrolase | H2O + 3-Deoxy-D-manno-octulosonate8-phosphate → Phosphate + H+ + KDO | cytosol | 3.1.3.45 | - | -
CTP:3-deoxy-D-manno-octulosonate cytidylyltransferase | CTP + KDO → PPi + CMP-KDO | cytosol | 2.7.7.38 | - | -
3-deoxy-D-manno-octulosonic acid transferase | CMP-KDO + Lipid IV(A) ⇌ CMP + KDO-lipid IV(A) | cytosol | 2.-.-.- | - | -
3-deoxy-D-manno-octulosonic acid transferase | CMP-KDO + KDO-lipid IV(A) ⇌ CMP + kdo2-lipid iva | cytosol | 2.-.-.- | - | -
Endotoxin Synthesis (lauroyl transferase) | kdo2-lipid iva + Dodecanoyl-ACP → Lauroyl-KDO2-lipid IV(A) + ACP | cytosol | 2.3.1.- | - | -
D-glycero-D-manno-hepose 1-phosphate adenyltransferase | ATP + D-Glycero-D-manno-heptose1-phosphate ⇌ PPi + ADP-D-glycero-D-manno-heptose | cytosol | 2.7.-.-, 2.7.7.- | - | -
ADP-D-glycero-D-manno-heptose 6-epimerase | ADP-D-glycero-D-manno-heptose ⇌ ADP-L-glycero-D-manno-heptose | cytosol | 5.1.3.20 | - | -
sedoheptulose 7-phosphate isomerase | Sedoheptulose7-phosphate ⇌ D-Glycero-D-manno-heptose7-phosphate | cytosol | 5.-.-.- | - | -
D-glycero-D-manno-heptose 7-phosphate kinase | ATP + D-Glycero-D-manno-heptose7-phosphate → ADP + D-Glycero-D-manno-heptose1-7-bisphosphate | cytosol | 2.7.-.-, 2.7.1.- | - | -
(R)-3-Hydroxytetradecanoly-[acyl-carrier-protein]:UDP-N-acetyl- | UDP-N-acetylglucosamine + HMA → UDP-3-O-(beta-hydroxymyristoyl)-N-acetylglucosamine + ACP | cytosol | 2.3.1.129 | - | -
UDP-3-O-acetylglucosamine deacetylase | H2O + UDP-3-O-(beta-hydroxymyristoyl)-N-acetylglucosamine → Acetate + UDP-3-O-(beta-hydroxymyristoyl)-D-glucosamine | cytosol | 3.5.1.- | - | -
UDP-3-O-(3-hydroxymyristoyl)glucosamine acyltransferase | UDP-3-O-(beta-hydroxymyristoyl)-D-glucosamine + HMA → H+ + UDP-2,3-bis(3-hydroxytetradecanoyl)glucosamine + ACP | cytosol | 2.3.1.- | - | -
UDP-2,3-bis(3-hydroxytetradecanoyl)glucosamine diphosphatase | H2O + UDP-2,3-bis(3-hydroxytetradecanoyl)glucosamine → UMP + Lipid X | cytosol | 3.6.1.- | - | -
UDP-2,3-bis(3-hydroxytetradecanoyl)-beta-D-glucosamine:2,3-bis-(3- | UDP-2,3-bis(3-hydroxytetradecanoyl)glucosamine + Lipid X ⇌ UDP + Lipid A disaccharide | cytosol | 2.4.1.182 | - | -
ATP:2,3,2',3'-tetrakis(3-hydroxytetradecanoyl)-D-glucosaminyl-beta- | ATP + Lipid A disaccharide → ADP + Lipid IV(A) | cytosol | 2.7.1.130 | - | -

Subsystem: Lipopolysaccharide biosynthesis